A KEGG organism pathway
Organism: Balaenoptera acutorostrata scammoni (minke whale) (Eukaryotes > Animals > Mammals > Artiodactyla)
Genes are placed on KEGG's reference pathway by orthology. The organism may not use every step.

[Reaction sequence 1]
(1) Glycine => 5-Aminolevulinate. Succinyl-CoA + Glycine <=> 5-Aminolevulinate + CoA + CO2 (R00830, EC 2.3.1.37). Catalysed by 5-aminolevulinate synthase: ALAS1 (103009683), ALAS2 (103013578).
(2) 5-Aminolevulinate => Porphobilinogen. 2 5-Aminolevulinate <=> Porphobilinogen + 2 H2O (R00036, EC 4.2.1.24). Catalysed by porphobilinogen synthase: ALAD (103000920).
(3) Porphobilinogen => Hydroxymethylbilane. 4 Porphobilinogen + H2O <=> Hydroxymethylbilane + 4 Ammonia (R00084, EC 2.5.1.61). Catalysed by hydroxymethylbilane synthase: HMBS (103017249).
(4) Hydroxymethylbilane => Uroporphyrinogen III. Hydroxymethylbilane <=> Uroporphyrinogen III + H2O (R03165, EC 4.2.1.75). Catalysed by uroporphyrinogen-III synthase: UROS (103010741).
(5) Uroporphyrinogen III => Coproporphyrinogen III. Uroporphyrinogen III <=> Coproporphyrinogen III + 4 CO2 (R03197, EC 4.1.1.37). Catalysed by uroporphyrinogen decarboxylase: UROD (103016714).
(6) Coproporphyrinogen III => Protoporphyrinogen IX. Coproporphyrinogen III + Oxygen <=> Protoporphyrinogen IX + 2 CO2 + 2 H2O (R03220, EC 1.3.3.3). Catalysed by coproporphyrinogen III oxidase: CPOX (103019584).
(7) Protoporphyrinogen IX => Protoporphyrin. Protoporphyrinogen IX + 3 Oxygen <=> Protoporphyrin + 3 Hydrogen peroxide (R03222, EC 1.3.3.4). Catalysed by protoporphyrinogen/coproporphyrinogen III oxidase: PPOX (103013782).
(8) Protoporphyrin => Heme. Protoporphyrin + Fe2+ <=> Heme + 2 H+ (R00310, EC 4.98.1.1). Catalysed by protoporphyrin/coproporphyrin ferrochelatase: FECH (103003369).

[Reaction sequence 2 (genes listed for only part of it)]
(1) L-Glutamyl-tRNA(Glu) => (S)-4-Amino-5-oxopentanoate. Reaction R04109. No gene is listed for this step.
(2) (S)-4-Amino-5-oxopentanoate => 5-Aminolevulinate. Reaction R02272. No gene is listed for this step.
(3) 5-Aminolevulinate => Porphobilinogen. Reaction R00036 (ALAD), as in step 2 of reaction sequence 1.
(4) Porphobilinogen => Hydroxymethylbilane. Reaction R00084 (HMBS), as in step 3 of reaction sequence 1.
(5) Hydroxymethylbilane => Uroporphyrinogen III. Reaction R03165 (UROS), as in step 4 of reaction sequence 1.
(6) Uroporphyrinogen III => Coproporphyrinogen III. Reaction R03197 (UROD), as in step 5 of reaction sequence 1.
(7) Coproporphyrinogen III => Coproporphyrin III. Coproporphyrinogen III + 3 Oxygen <=> Coproporphyrin III + 3 Hydrogen peroxide (R04178, EC 1.3.3.15). Catalysed by protoporphyrinogen/coproporphyrinogen III oxidase: PPOX.
(8) Coproporphyrin III => Fe-coproporphyrin III. Fe-coproporphyrin III + 2 H+ <=> Coproporphyrin III + Fe2+ (R11329, EC 4.99.1.9). Catalysed by protoporphyrin/coproporphyrin ferrochelatase: FECH.
(9) Fe-coproporphyrin III => Heme. Reaction R11522. No gene is listed for this step.

[Further reactions]
* L-Glutamate => L-Glutamyl-tRNA(Glu). tRNA(Glu) + L-Glutamate + ATP <=> L-Glutamyl-tRNA(Glu) + Diphosphate + AMP (R05578, EC 6.1.1.17). Catalysed by glutamyl-tRNA synthetase: EARS2 (103003588); bifunctional glutamyl/prolyl-tRNA synthetase: EPRS1 (102998756).
* Cob(II)yrinate a,c diamide => Adenosyl cobyrinate a,c diamide. 2 ATP + 2 Cob(II)yrinate a,c diamide + [Reduced NADPH---hemoprotein reductase] <=> 2 Triphosphate + 2 Adenosyl cobyrinate a,c diamide + [Oxidized NADPH---hemoprotein reductase] (R12184, EC 2.5.1.17). Catalysed by cob(I)alamin adenosyltransferase: MMAB (103000006).
* Cob(I)yrinate a,c diamide => Adenosyl cobyrinate a,c diamide. Cob(I)yrinate a,c diamide + ATP <=> Adenosyl cobyrinate a,c diamide + Triphosphate (R05220, EC 2.5.1.17). Catalysed by cob(I)alamin adenosyltransferase: MMAB.
* Uroporphyrinogen I => Coproporphyrinogen I. Uroporphyrinogen I <=> Coproporphyrinogen I + 4 CO2 (R04972, EC 4.1.1.37). Catalysed by uroporphyrinogen decarboxylase: UROD.
* Heme <=> Biliverdin + Fe2+. Heme + 3 [Reduced NADPH---hemoprotein reductase] + 3 Oxygen <=> Biliverdin + CO + Fe2+ + 3 [Oxidized NADPH---hemoprotein reductase] + 3 H2O (R00311, EC 1.14.14.18). Catalysed by heme oxygenase 1: HMOX1 (103018426); heme oxygenase 2: HMOX2 (103012514).
* Fe2+ => Fe3+. Oxygen + 4 Fe2+ + 4 H+ <=> 4 Fe3+ + 2 H2O (R00078, EC 1.16.3.1). Catalysed by ferritin heavy chain: FTH1 (102999703), 103012179; ceruloplasmin: CP (103003238); ferritin light chain: PGPEP1 (103007655), 103016209, FTL (103019267); hephaestin: HEPH (103013290), HEPHL1 (103014699); ferritin, mitochondrial: FTMT (103011977); frataxin: FXN (103000378).
* Biliverdin => Bilirubin. Bilirubin + NAD+ <=> Biliverdin + NADH + H+ (R02391, EC 1.3.1.24). Catalysed by biliverdin reductase: BLVRA (103006819); biliverdin reductase / flavin reductase: BLVRB (103014515).
* Bilirubin => Bilirubin beta-diglucuronide. 2 UDP-glucuronate + Bilirubin <=> 2 UDP + Bilirubin beta-diglucuronide (R02389, EC 2.4.1.17). Catalysed by glucuronosyltransferase: 103008900, UGT2A3 (103009971), UGT1A3 (103011957).
* Bilirubin beta-diglucuronide => D-Urobilinogen. Bilirubin beta-diglucuronide + 2 H2O + 3 Reduced acceptor <=> D-Urobilinogen + 2 D-Glucuronate + 3 Acceptor (R04979, EC 3.2.1.31). Catalysed by beta-glucuronidase: GUSB (103014024).
* Biliverdin => Bilirubin. Bilirubin + NADP+ <=> Biliverdin + NADPH + H+ (R02393, EC 1.3.1.24). Catalysed by biliverdin reductase: BLVRA; biliverdin reductase / flavin reductase: BLVRB.
* Heme => Cytochrome c. Cytochrome c <=> Apocytochrome c + Heme (R02480, EC 4.4.1.17). Catalysed by cytochrome c heme-lyase: 103012604.
* Heme => Heme O. Heme + H2O + trans,trans-Farnesyl diphosphate <=> Heme O + Diphosphate (R07411, EC 2.5.1.141). Catalysed by heme o synthase: 103013334.
* Heme O => Heme A. Heme O + H2O + 2 Acceptor <=> Heme A + 2 Reduced acceptor (R07412, EC 1.17.99.9). Catalysed by heme a synthase: COX15 (103021086).
* Cob(I)alamin => Cobamide coenzyme. ATP + Cob(I)alamin <=> Triphosphate + Cobamide coenzyme (R01492, EC 2.5.1.17). Catalysed by cob(I)alamin adenosyltransferase: MMAB.
* Cobinamide => Adenosyl cobinamide. ATP + Cobinamide <=> Triphosphate + Adenosyl cobinamide (R07268, EC 2.5.1.17). Catalysed by cob(I)alamin adenosyltransferase: MMAB.

This pathway is Porphyrin metabolism - Balaenoptera acutorostrata scammoni (minke whale).
KEGG pathway bacu00860
Class: Metabolism > Metabolism of cofactors and vitamins

[Modules complete in this genome]
* Heme biosynthesis, animals and fungi, glycine => heme (M00868)
